FAD biosynthesis in Anaerocolumna jejuensis DSM 15929

Class: Cofactor biosynthesis. Proteins placed by automatic annotation (unreviewed entries).

Sub-pathway: FAD from FMN
Step 1 of 1: FAD synthase (EC 2.7.7.2); riboflavin kinase (EC 2.7.1.26). Genes: SAMN02745136_04378 (A0A1M6YRW4)
  FMN + ATP + H(+) = FAD + diphosphate [RHEA:17237]
  riboflavin + ATP = FMN + ADP + H(+) [RHEA:14357]
